Organism: Campylobacter ureolyticus ACS-301-V-Sch3b. Proteins placed by automatic annotation (unreviewed entries).

Sub-pathway: 1-deoxy-D-xylulose 5-phosphate from D-glyceraldehyde 3-phosphate and pyruvate
Step 1 of 1: 1-deoxy-D-xylulose-5-phosphate synthase (EC 2.2.1.7). Genes: dxs (HMPREF9309_00646, S3XIF5)
  D-glyceraldehyde 3-phosphate + pyruvate + H(+) = 1-deoxy-D-xylulose 5-phosphate + CO2 [RHEA:12605]

Pathway: 1-deoxy-D-xylulose 5-phosphate biosynthesis (metabolic intermediate biosynthesis) in Campylobacter ureolyticus ACS-301-V-Sch3b.
